A KEGG organism pathway
Organism: Paenalkalicoccus suaedae (Prokaryotes > Bacteria > Bacilli > Paenalkalicoccus)
Genes are placed on KEGG's reference pathway by orthology. The organism may not use every step.

Reactions
- Digalactosylceramide => Galactosylceramide. Digalactosylceramide + H2O <=> Galactosylceramide + D-Galactose (R04019, EC 3.2.1.22). Catalysed by alpha-galactosidase: FLK61_25520.
- Lactosylceramide => Glucosylceramide. Lactosylceramide + H2O <=> Glucosylceramide + D-Galactose (R03355, EC 3.2.1.23). Catalysed by beta-galactosidase: FLK61_38495.
- alpha-D-Galactosyl-(1->4)-beta-D-galactosyl-(1->4)-beta-D-glucosyl-(1<->1)-ceramide => Lactosylceramide. alpha-D-Galactosyl-(1->4)-beta-D-galactosyl-(1->4)-beta-D-glucosyl-(1<->1)-ceramide + H2O <=> D-Galactose + Lactosylceramide (R03618, EC 3.2.1.22). Catalysed by alpha-galactosidase: FLK61_25520.

This pathway is Sphingolipid metabolism - Paenalkalicoccus suaedae.
KEGG pathway psua00600
Class: Metabolism > Lipid metabolism
